Organism: Sediminitomix flava. Proteins placed by automatic annotation (unreviewed entries).

Sub-pathway: spermidine from putrescine
Step 1 of 1: spermidine synthase (EC 2.5.1.16). Genes: speE (BC781_101904, A0A315ZH76)
  S-adenosyl 3-(methylsulfanyl)propylamine + putrescine = S-methyl-5'-thioadenosine + spermidine + H(+) [RHEA:12721]

Pathway: spermidine biosynthesis (amine and polyamine biosynthesis) in Sediminitomix flava.
